Organism: Rattus norvegicus (translated from human by orthology)
Evidence: text mining, prediction, high-throughput screens or automatic expansion of pathway diagrams; not curated as such by hand

Text-mined or predicted regulation:
- Transcription factors without a cited paper, each regulates transcription of [this gene product]: E2f4, Egr1, Fos, Hnf4a, Prdm14, Tfap2c [PAZAR, DoRothEA confidence D]; Mitf [HOCOMOCO, PAZAR, DoRothEA confidence C]; Usf2 [JASPAR, ReMap, DoRothEA confidence C]

Target: Rita1l1
Identifier: A0A8I6AAS4